Propanoyl-CoA degradation in Oryzicola mucosus

Class: Metabolic intermediate metabolism. Proteins placed by automatic annotation (unreviewed entries).

Sub-pathway: succinyl-CoA from propanoyl-CoA
Step 1 of 3: propionyl-CoA carboxylase (EC 6.4.1.3). Genes: ICI42_03830 (A0A8J6PEX3)
  propanoyl-CoA + hydrogencarbonate + ATP = (S)-methylmalonyl-CoA + ADP + phosphate + H(+) [RHEA:23720]
